Base excision repair - Borrelia afzelii (FLI)
KEGG pathway baf03410
Organism: Borrelia afzelii (FLI) (Prokaryotes > Bacteria > Spirochaetota > Borreliella)
Genes are placed on KEGG's reference pathway by orthology. The organism may not use every step.
Class: Genetic Information Processing > Replication and repair

Base excision repair (BER) is the predominant DNA damage repair pathway for the processing of small base lesions, derived from oxidation and alkylation damages. BER is normally defined as DNA repair initiated by lesion-specific DNA glycosylases and completed by either of the two sub-pathways: short-patch BER where only one nucleotide is replaced and long-patch BER where 2-13 nucleotides are replaced. Each sub-pathway of BER relies on the formation of protein complexes that assemble at the site of the DNA lesion and facilitate repair in a coordinated fashion. This process of complex formation appears to provide an increase in specificity and efficiency to the BER pathway, thereby facilitating the maintenance of genome integrity by preventing the accumulation of highly toxic repair intermediates.

Genes:
  nth (BAPKO_0791): endonuclease III [K10773; EC 3.2.2.-, 4.2.99.18]
  ung (BAPKO_0053): uracil DNA glycosylase [K03648; EC 3.2.2.27]
  mag (BAPKO_0442): 3-methyladenine DNA glycosylase [K03652; EC 3.2.2.21]
  BAPKO_0012: hypothetical protein [K21929; EC 3.2.2.27]
  exoA (BAPKO_0559): exodeoxyribonuclease III [K01142; EC 3.1.11.2]
  polA (BAPKO_0577): DNA polymerase I [K02335; EC 2.7.7.7]
  recJ (BAPKO_0264): single-stranded-DNA-specific exonuclease [K07462; EC 3.1.-.-]
  lig (BAPKO_0581): DNA ligase [K01972; EC 6.5.1.2]
